L-proline degradation into L-glutamate in Testicularia cyperi

Class: Amino-acid degradation. Proteins placed by automatic annotation (unreviewed entries).

Sub-pathway: L-glutamate from L-proline
Step 2 of 2: L-glutamate gamma-semialdehyde dehydrogenase (EC 1.2.1.88). Genes: BCV70DRAFT_197483 (A0A317XY98)
  L-glutamate 5-semialdehyde + NAD(+) + H2O = L-glutamate + NADH + 2 H(+) [RHEA:30235]
